DTTP biosynthesis in Mycolicibacterium thermoresistibile ATCC 19527

Class: Pyrimidine metabolism. Proteins placed by automatic annotation (unreviewed entries).

Member: thymidylate synthase (EC 2.1.1.45). Genes: thyA (KEK_04382, G7CD28)
  dUMP + (6R)-5,10-methylene-5,6,7,8-tetrahydrofolate = 7,8-dihydrofolate + dTMP [RHEA:12104]
Member: thymidylate synthase (FAD) (EC 2.1.1.148). Genes: thyX (KEK_16783, G7CIG7)
  dUMP + (6R)-5,10-methylene-5,6,7,8-tetrahydrofolate + NADPH + H(+) = dTMP + (6S)-5,6,7,8-tetrahydrofolate + NADP(+) [RHEA:29043]
